A KEGG organism pathway
Organism: Saxibacter everestensis (Prokaryotes > Bacteria > Actinomycetota > Saxibacter)
Derived from the reference map by orthology, which does not show that the pathway is active here.

## Reactions
- Adipate semialdehyde => Adipate. Adipate semialdehyde + NADP+ + H2O <=> Adipate + NADPH + H+ (R05099, EC 1.2.1.4). Catalysed by NADP-dependent aldehyde dehydrogenase: LWF01_13680.
- 5-Carboxy-2-pentenoyl-CoA => (3S)-3-Hydroxyadipyl-CoA. 5-Carboxy-2-pentenoyl-CoA + H2O <=> (3S)-3-Hydroxyadipyl-CoA (R06942, EC 4.2.1.17). Catalysed by enoyl-CoA hydratase: LWF01_11845.

The pathway described above: Caprolactam degradation - Saxibacter everestensis
KEGG pathway sevr00930
Class: Metabolism > Xenobiotics biodegradation and metabolism
